Spermidine biosynthesis in Acidomonas methanolica NBRC 104435

Class: Amine and polyamine biosynthesis. Proteins placed by automatic annotation (unreviewed entries).

Sub-pathway: spermidine from putrescine
Step 1 of 1: spermidine synthase (EC 2.5.1.16). Genes: speE (Amme_015_025, A0A023D1Y6)
  S-adenosyl 3-(methylsulfanyl)propylamine + putrescine = S-methyl-5'-thioadenosine + spermidine + H(+) [RHEA:12721]
